L-proline degradation into L-glutamate in Nyctereutes procyonoides

Class: Amino-acid degradation. Proteins placed by automatic annotation (unreviewed entries).

Sub-pathway: L-glutamate from L-proline
Step 2 of 2: L-glutamate gamma-semialdehyde dehydrogenase (EC 1.2.1.88). Genes: NYPRO_LOCUS11172 (A0A811YNM9)
  L-glutamate 5-semialdehyde + NAD(+) + H2O = L-glutamate + NADH + 2 H(+) [RHEA:30235]
